Non-phosphorylated Entner-Doudoroff pathway in Alloactinosynnema L-07

Genome GCF_900070365.1 (Actinomycetota); 9 of 11 orthologous groups present.

- Gdh, Glucose 1-dehydrogenase (COG1063; EC 1.1.1.47): BN1701_RS14420 (WP_054049150.1, 349 aa), BN1701_RS26410 (WP_054053231.1, 342 aa)
- Gld, Glucose 1-dehydrogenase (COG2303; EC 1.1.5.9): BN1701_RS04770 (WP_054045861.1, 528 aa), BN1701_RS07495 (WP_082860292.1, 532 aa), BN1701_RS11705 (WP_054048235.1, 548 aa), BN1701_RS22975 (WP_054052100.1, 572 aa), BN1701_RS25005 (WP_231949699.1, 535 aa)
- Gnl, Gluconolactonase (COG3386; EC 3.1.1.17): BN1701_RS00365 (WP_082859571.1, 328 aa), BN1701_RS01865 (WP_054044846.1, 300 aa), BN1701_RS07040 (WP_054046618.1, 297 aa), BN1701_RS13595 (WP_054048876.1, 315 aa)
- GntK, Gluconate kinase (COG3265; EC 2.7.1.12): BN1701_RS07090 (WP_054046636.1, 170 aa)
- Gad, Gluconate dehydratase (COG4948; EC 4.2.1.39): BN1701_RS10605 (WP_054047872.1, 372 aa), BN1701_RS13630 (WP_082860337.1, 378 aa), BN1701_RS29150 (WP_054054116.1, 323 aa), BN1701_RS32660 (WP_054055229.1, 369 aa)
- CutA, Glyceraldehyde dehydrogenase large chain (COG1529; EC 1.2.99.8): BN1701_RS04700 (WP_054045833.1, 734 aa), BN1701_RS13675 (WP_054048904.1, 716 aa), BN1701_RS24445 (WP_054052576.1, 789 aa)
- CutB, Glyceraldehyde dehydrogenase medium chain (COG1319; EC 1.2.99.8): BN1701_RS04685 (WP_054045827.1, 285 aa), BN1701_RS24440 (WP_054052574.1, 284 aa)
- CutC, Glyceraldehyde dehydrogenase small chain (COG2080; EC 1.2.99.8): BN1701_RS04690 (WP_054045829.1, 157 aa), BN1701_RS13670 (WP_054048902.1, 151 aa), BN1701_RS24450 (WP_054052578.1, 179 aa)
- GarK, Glycerate 2-kinase (COG1929; EC 2.7.1.165): BN1701_RS03295 (WP_054045358.1, 370 aa)
Not found in this genome: GntF (COG1070), GckA (COG2379)
